CTP biosynthesis via de novo pathway in Corallococcus interemptor

Class: Pyrimidine metabolism. Proteins placed by automatic annotation (unreviewed entries).

Sub-pathway: UDP from UMP (UMPK route)
Step 1 of 1: UMP kinase (EC 2.7.4.22). Genes: pyrH (D7X96_27935, A0A3A8Q3N4)
  UMP + ATP = UDP + ADP [RHEA:24400]

Sub-pathway: CTP from UDP
Step 2 of 2: CTP synthase (glutamine hydrolyzing) (EC 6.3.4.2). Genes: pyrG (D7X96_27780, A0A3A8Q3V0)
  UTP + L-glutamine + ATP + H2O = CTP + L-glutamate + ADP + phosphate + 2 H(+) [RHEA:26426]
  L-glutamine + H2O = L-glutamate + NH4(+) [RHEA:15889]
  UTP + NH4(+) + ATP = CTP + ADP + phosphate + 2 H(+) [RHEA:16597]
